One subsystem of EMBL GEMs Streptomyces albus subsp albus NRRL B 1811, a genome-scale metabolic model of Streptomyces albus subsp albus NRRL B 1811: 21 reactions and 27 genes.
The model file names no subsystems; reactions are grouped by the subsystem or pathway that their identifiers have in BiGG, VMH, KEGG or MetaCyc, so a group may be only a fragment of its pathway.

1. Adenylosuccinate synthase, EC 6.3.4.4
   L-Aspartate + GTP + IMP => N6-(1,2-Dicarboxyethyl)-AMP + GDP + 2 H+ + Phosphate  (cytosol)
   Genes: NR995_RS15210 [WP_016471890_1] or WP_078659846.1

2. Adenylsuccinate lyase, EC 4.3.2.2
   N6-(1,2-Dicarboxyethyl)-AMP <=> AMP + Fumarate  (cytosol)
   Genes: purB [WP_030408092_1]

3. Adenylosuccinate lyase, EC 4.3.2.2
   (S)-2-[5-Amino-1-(5-phospho-D-ribosyl)imidazole-4-carboxamido]succinate <=> 5-Amino-1-(5-Phospho-D-ribosyl)imidazole-4-carboxamide + Fumarate  (cytosol)
   Genes: purB [WP_030408092_1]

4. Phosphoribosylaminoimidazolecarboxamide formyltransferase, EC 2.1.2.3
   10-Formyltetrahydrofolate + 5-Amino-1-(5-Phospho-D-ribosyl)imidazole-4-carboxamide <=> 5-Formamido-1-(5-phospho-D-ribosyl)imidazole-4-carboxamide + 5,6,7,8-Tetrahydrofolate  (cytosol)
   Genes: WP_016473319.1

5. IMP cyclohydrolase, EC 3.5.4.10
   H2O + IMP <=> 5-Formamido-1-(5-phospho-D-ribosyl)imidazole-4-carboxamide  (cytosol)
   Genes: WP_016473319.1

6. Phosphoribosylglycinamide formyltransferase, EC 2.1.2.2
   10-Formyltetrahydrofolate + N1-(5-Phospho-D-ribosyl)glycinamide <=> N2-Formyl-N1-(5-phospho-D-ribosyl)glycinamide + H+ + 5,6,7,8-Tetrahydrofolate  (cytosol)
   Genes: purN [WP_016473320_1]

7. Phosphoribosylformylglycinamidine synthase, EC 6.3.5.3
   ATP + N2-Formyl-N1-(5-phospho-D-ribosyl)glycinamide + L-Glutamine + H2O => ADP + 2-(Formamido)-N1-(5-phospho-D-ribosyl)acetamidine + L-Glutamate + H+ + Phosphate  (cytosol)
   Genes: purQ [WP_016471861_1] and WP_031175420.1

8. Phosphoribosylaminoimidazole synthase, EC 6.3.3.1
   ATP + 2-(Formamido)-N1-(5-phospho-D-ribosyl)acetamidine => ADP + 5-amino-1-(5-phospho-D-ribosyl)imidazole + 2 H+ + Phosphate  (cytosol)
   Genes: purM [WP_016471857_1]

9. Aspartate carbamoyltransferase, EC 2.1.3.2
   L-Aspartate + Carbamoyl phosphate => N-Carbamoyl-L-aspartate + H+ + Phosphate  (cytosol)
   Genes: NR995_RS27985 [WP_016467703_1]

10. Dihydroorotase, EC 3.5.2.3
   (S)-Dihydroorotate + H2O <=> N-Carbamoyl-L-aspartate + H+  (cytosol)
   Genes: NR995_RS27990 [WP_016467702_1] or WP_016469454.1 or NR995_RS30880 [WP_031175134_1]

11. CTP synthase (glutamine), EC 6.3.4.2
   ATP + L-Glutamine + H2O + UTP => ADP + CTP + L-Glutamate + 2 H+ + Phosphate  (cytosol)
   Genes: pyrG [WP_016468067_1]

12. Dihydoorotic acid dehydrogenase (quinone8)
   (S)-Dihydroorotate + Ubiquinone-8 => Orotate + Ubiquinol-8  (cytosol)
   Genes: NR995_RS28010 [WP_016467698_1]

13. Orotate phosphoribosyltransferase, EC 2.4.2.10
   Orotidine 5'-phosphate + Diphosphate <=> Orotate + 5-Phospho-alpha-D-ribose 1-diphosphate  (cytosol)
   Genes: WP_030407769.1

14. Glutamine phosphoribosyldiphosphate amidotransferase, EC 2.4.2.14
   L-Glutamine + H2O + 5-Phospho-alpha-D-ribose 1-diphosphate => L-Glutamate + Diphosphate + 5-Phospho-beta-D-ribosylamine  (cytosol)
   Genes: purF [WP_016471858_1] or WP_033228567.1

15. Phosphoribosylglycinamide synthase, EC 6.3.4.13
   ATP + Glycine + 5-Phospho-beta-D-ribosylamine <=> ADP + N1-(5-Phospho-D-ribosyl)glycinamide + H+ + Phosphate  (cytosol)
   Genes: purD [WP_016471872_1]

16. Dihydroorotic acid (menaquinone-8)
   (S)-Dihydroorotate + Menaquinone 8 => Menaquinol 8 + Orotate  (cytosol)
   Genes: NR995_RS28010 [WP_016467698_1]

17. IMP dehydrogenase, EC 1.1.1.205
   H2O + IMP + NAD+ => H+ + NADH + Xanthosine 5'-phosphate  (cytosol)
   Genes: NR995_RS30520 [WP_016467190_1] or NR995_RS12495 [WP_016473363_1] or WP_030405942.1 or (NR995_RS12495 [WP_016473363_1] and guaB [WP_016473364_1] and WP_031174888.1)

18. GMP synthase, EC 6.3.5.2
   ATP + Ammonium + Xanthosine 5'-phosphate => AMP + GMP + 2 H+ + Diphosphate  (cytosol)
   Genes: WP_031175695.1

19. GMP synthase, EC 6.3.5.2
   ATP + L-Glutamine + H2O + Xanthosine 5'-phosphate => AMP + L-Glutamate + GMP + 2 H+ + Diphosphate  (cytosol)
   Genes: guaA [WP_016473354_1] or WP_031175695.1

20. Orotidine-5'-phosphate decarboxylase, EC 4.1.1.23
   H+ + Orotidine 5'-phosphate => CO2 + UMP  (cytosol)
   Genes: pyrF [WP_016467697_1]

21. Phosphoribosylaminoimidazolesuccinocarboxamide synthase, EC 6.3.2.6
   5-amino-1-(5-phospho-D-ribosyl)imidazole-4-carboxylate + L-Aspartate + ATP => (S)-2-[5-Amino-1-(5-phospho-D-ribosyl)imidazole-4-carboxamido]succinate + ADP + H+ + Phosphate  (cytosol)
   Genes: NR995_RS15105 [WP_016471868_1]

Genes: purB, NR995_RS15210, WP_078659846.1, WP_016473319.1, NR995_RS27985, pyrG, NR995_RS28010, NR995_RS27990, WP_016469454.1, NR995_RS30880, purN, purF, WP_033228567.1, WP_031175695.1, guaA, NR995_RS30520, NR995_RS12495, WP_030405942.1, guaB, WP_031174888.1, pyrF, WP_030407769.1, purD, purM, NR995_RS15105, purQ, WP_031175420.1

Subsystem: Purine and Pyrimidine Biosynthesis